# Nucleotide excision repair - Thermobaculum terrenum
KEGG pathway ttr03420
Organism: Thermobaculum terrenum (Prokaryotes > Bacteria > Chloroflexota > Thermobaculum)
Derived from the reference map by orthology, which does not show that the pathway is active here.
Class: Genetic Information Processing > Replication and repair

## Genes
* Tter_1355: transcription-repair coupling factor [K03723; EC 5.6.2.4]
* Tter_1007: excinuclease ABC, [K03701]
* Tter_1280: excinuclease ABC, [K03702]
* Tter_0775: excinuclease ABC,
